FoF1-type ATP synthase in Paraclostridium bifermentans DSM 14991

Genome GCF_019916025.1 (Clostridia); 8 of 12 orthologous groups present.

- AtpA, FoF1-type ATP synthase, alpha subunit (COG0056; EC 7.1.2.2): KXZ80_RS01210 (WP_021434189.1, 500 aa)
  ATP + H2O + 4 H(+)(in) = ADP + phosphate + 5 H(+)(out)
- AtpD, FoF1-type ATP synthase, beta subunit (COG0055; EC 7.1.2.2): KXZ80_RS01220 (WP_021430421.1, 464 aa)
  ATP + H2O + 4 H(+)(in) = ADP + phosphate + 5 H(+)(out)
- AtpG, FoF1-type ATP synthase, gamma subunit (COG0224; EC 7.1.2.2): KXZ80_RS01215 (WP_021434188.1, 287 aa)
  ATP + H2O + 4 H(+)(in) = ADP + phosphate + 5 H(+)(out)
- AtpH, FoF1-type ATP synthase, delta subunit (COG0712; EC 7.1.2.2): KXZ80_RS01205 (WP_021430392.1, 180 aa)
  ATP + H2O + 4 H(+)(in) = ADP + phosphate + 5 H(+)(out)
- AtpC, FoF1-type ATP synthase, epsilon subunit (COG0355; EC 7.1.2.2): KXZ80_RS01225 (WP_021430426.1, 86 aa)
  ATP + H2O + 4 H(+)(in) = ADP + phosphate + 5 H(+)(out)
- AtpB, FoF1-type ATP synthase, membrane subunit a (COG0356; EC 7.1.2.2): KXZ80_RS01190 (WP_021434192.1, 233 aa)
  ATP + H2O + 4 H(+)(in) = ADP + phosphate + 5 H(+)(out)
- AtpF, FoF1-type ATP synthase, membrane subunit b or b' (COG0711; EC 7.1.2.2): KXZ80_RS01200 (WP_021434190.1, 166 aa)
  ATP + H2O + 4 H(+)(in) = ADP + phosphate + 5 H(+)(out)
- AtpE, FoF1-type ATP synthase, membrane subunit c/Archaeal/vacuolar-type H+-ATPase, subunit K (COG0636; EC 7.1.2.2): KXZ80_RS01195 (WP_021434191.1, 82 aa)
  ATP + H2O + 4 H(+)(in) = ADP + phosphate + 5 H(+)(out)
Not found in this genome: AtpI (COG3312), AtpZ (COG5336), Atp1 (COG5756), AtpR (COG5757)
